Siroheme biosynthesis in Vibrio ordalii FS-238

Class: Porphyrin-containing compound metabolism. Proteins placed by automatic annotation (unreviewed entries).

Sub-pathway: sirohydrochlorin from precorrin-2
Step 1 of 1: precorrin-2 dehydrogenase (EC 1.3.1.76). Genes: A1QS_12495 (A0A853RAM3)
  precorrin-2 + NAD(+) = sirohydrochlorin + NADH + 2 H(+) [RHEA:15613]

Not placed at a step:
Other members. Genes: A1QS_09225 (A0A853QUH4), A1QS_05590 (A0A853R1V0)
